Non-phosphorylated Entner-Doudoroff pathway in Sulfuricurvum kujiense DSM 16994

Genome GCF_000183725.1 (Campylobacterota); 1 of 11 orthologous groups present.

- GntF, Gluconate kinase (COG1070; EC 2.7.1.12): SULKU_RS11715 (WP_013461184.1, 510 aa)
  D-gluconate + ATP = 6-phospho-D-gluconate + ADP + H(+)
Not found in this genome: Gdh (COG1063), Gld (COG2303), Gnl (COG3386), GntK (COG3265), Gad (COG4948), CutA (COG1529), CutB (COG1319), CutC (COG2080), GckA (COG2379), GarK (COG1929)
